Propanoyl-CoA degradation in Sphingomonas aerolata

Class: Metabolic intermediate metabolism. Proteins placed by automatic annotation (unreviewed entries).

Sub-pathway: succinyl-CoA from propanoyl-CoA
Step 1 of 3: propionyl-CoA carboxylase (EC 6.4.1.3). Genes: C8J24_0959 (A0A2T4YUS0)
  propanoyl-CoA + hydrogencarbonate + ATP = (S)-methylmalonyl-CoA + ADP + phosphate + H(+) [RHEA:23720]
